L-phenylalanine biosynthesis in Corynebacterium callunae DSM 20147

Class: Amino-acid biosynthesis. Proteins placed by automatic annotation (unreviewed entries).

Sub-pathway: phenylpyruvate from prephenate
Step 1 of 1: prephenate dehydratase (EC 4.2.1.51). Genes: pheA (H924_12210, M1UHJ8)
  prephenate + H(+) = 3-phenylpyruvate + CO2 + H2O [RHEA:21648]
